# "misc > short chain dehydrogenase/reductase (SDR);lipid metabolism

Organism: Chlamydomonas reinhardtii
Source: MapMan bin assignment (MapMan 3, JGI v5.5)

"misc > short chain dehydrogenase/reductase (SDR);lipid metabolism > exotics (steroids, squalene etc) (1):
- CHLRE_17g702750v5 (uncharacterized protein)

misc > short chain dehydrogenase/reductase (SDR);lipid metabolism > FA synthesis and FA elongation (2):
- CHLRE_03g172000v5 (uncharacterized protein)
- CHLRE_10g449750v5 (uncharacterized protein)

Parent bin: "misc
Child terms with annotated genes: "misc > short chain dehydrogenase/reductase (SDR);lipid metabolism > exotics (steroids, squalene etc) (1); misc > short chain dehydrogenase/reductase (SDR);lipid metabolism > FA synthesis and FA elongation (2)
